Traes_5BL_FCB1625F3 targets (part 1 of 3)
Triticum aestivum, PlantRegMap

Genes with the motif in their promoter (3512):
EPlTAEG00000000009, EPlTAEG00000000016, EPlTAEG00000000018, EPlTAEG00000000030, EPlTAEG00000000036, EPlTAEG00000000042, EPlTAEG00000000044, EPlTAEG00000000053, EPlTAEG00000000058, EPlTAEG00000000076, EPlTAEG00000000077, EPlTAEG00000000079, EPlTAEG00000000081, EPlTAEG00000000090, EPlTAEG00000000093, EPlTAEG00000000098, EPlTAEG00000000106, EPlTAEG00000000107, EPlTAEG00000000115, EPlTAEG00000000121, EPlTAEG00000000136, EPlTAEG00000000138, EPlTAEG00000000141, EPlTAEG00000000144, EPlTAEG00000000148,
EPlTAEG00000000149, EPlTAEG00000000150, EPlTAEG00000000156, EPlTAEG00000000158, EPlTAEG00000000161, EPlTAEG00000000164, EPlTAEG00000000165, EPlTAEG00000000184, EPlTAEG00000000189, EPlTAEG00000000197, EPlTAEG00000000199, EPlTAEG00000000203, EPlTAEG00000000205, EPlTAEG00000000209, EPlTAEG00000000210, EPlTAEG00000000218, EPlTAEG00000000224, EPlTAEG00000000241, EPlTAEG00000000243, EPlTAEG00000000247, EPlTAEG00000000253, EPlTAEG00000000263, EPlTAEG00000000267, EPlTAEG00000000279, EPlTAEG00000000281,
EPlTAEG00000000286, EPlTAEG00000000296, EPlTAEG00000000301, EPlTAEG00000000303, EPlTAEG00000000311, EPlTAEG00000000315, EPlTAEG00000000316, EPlTAEG00000000323, EPlTAEG00000000327, EPlTAEG00000000347, EPlTAEG00000000351, EPlTAEG00000000357, EPlTAEG00000000363, EPlTAEG00000000364, EPlTAEG00000000368, EPlTAEG00000000371, EPlTAEG00000000372, EPlTAEG00000000373, EPlTAEG00000000380, EPlTAEG00000000392, EPlTAEG00000000395, EPlTAEG00000000401, EPlTAEG00000000413, EPlTAEG00000000419, EPlTAEG00000000431,
EPlTAEG00000000437, EPlTAEG00000000438, EPlTAEG00000000444, EPlTAEG00000000446, EPlTAEG00000000460, EPlTAEG00000000475, EPlTAEG00000000481, EPlTAEG00000000485, EPlTAEG00000000488, EPlTAEG00000000498, EPlTAEG00000000503, EPlTAEG00000000507, EPlTAEG00000000518, EPlTAEG00000000524, EPlTAEG00000000529, EPlTAEG00000000530, EPlTAEG00000000535, EPlTAEG00000000536, EPlTAEG00000000544, EPlTAEG00000000545, EPlTAEG00000000551, EPlTAEG00000000562, EPlTAEG00000000563, EPlTAEG00000000564, EPlTAEG00000000573,
EPlTAEG00000000576, EPlTAEG00000000580, EPlTAEG00000000592, EPlTAEG00000000595, EPlTAEG00000000597, EPlTAEG00000000601, EPlTAEG00000000607, EPlTAEG00000000609, EPlTAEG00000000610, EPlTAEG00000000611, EPlTAEG00000000616, EPlTAEG00000000640, EPlTAEG00000000642, EPlTAEG00000000643, EPlTAEG00000000648, EPlTAEG00000000653, EPlTAEG00000000655, EPlTAEG00000000660, EPlTAEG00000000665, EPlTAEG00000000670, EPlTAEG00000000676, EPlTAEG00000000678, EPlTAEG00000000699, EPlTAEG00000000703, EPlTAEG00000000720,
EPlTAEG00000000729, EPlTAEG00000000739, EPlTAEG00000000753, EPlTAEG00000000757, EPlTAEG00000000765, EPlTAEG00000000772, EPlTAEG00000000773, EPlTAEG00000000781, EPlTAEG00000000783, EPlTAEG00000000787, EPlTAEG00000000789, EPlTAEG00000000790, EPlTAEG00000000796, EPlTAEG00000000797, EPlTAEG00000000799, EPlTAEG00000000802, EPlTAEG00000000811, EPlTAEG00000000815, EPlTAEG00000000817, EPlTAEG00000000820, EPlTAEG00000000829, EPlTAEG00000000831, EPlTAEG00000000847, EPlTAEG00000000853, EPlTAEG00000000854,
EPlTAEG00000000863, EPlTAEG00000000866, EPlTAEG00000000870, EPlTAEG00000000872, EPlTAEG00000000874, EPlTAEG00000000876, EPlTAEG00000000881, EPlTAEG00000000882, EPlTAEG00000000885, EPlTAEG00000000889, EPlTAEG00000000891, EPlTAEG00000000892, EPlTAEG00000000898, EPlTAEG00000000901, EPlTAEG00000000908, EPlTAEG00000000912, EPlTAEG00000000915, EPlTAEG00000000936, EPlTAEG00000000938, EPlTAEG00000000948, EPlTAEG00000000962, EPlTAEG00000000970, EPlTAEG00000000983, EPlTAEG00000000985, EPlTAEG00000000992,
EPlTAEG00000000994, EPlTAEG00000001000, EPlTAEG00000001004, EPlTAEG00000001009, EPlTAEG00000001022, EPlTAEG00000001024, EPlTAEG00000001025, EPlTAEG00000001029, EPlTAEG00000001036, EPlTAEG00000001040, EPlTAEG00000001043, EPlTAEG00000001047, EPlTAEG00000001051, EPlTAEG00000001053, EPlTAEG00000001066, EPlTAEG00000001067, EPlTAEG00000001075, EPlTAEG00000001080, EPlTAEG00000001094, EPlTAEG00000001097, EPlTAEG00000001099, EPlTAEG00000001107, EPlTAEG00000001115, EPlTAEG00000001127, EPlTAEG00000001128,
EPlTAEG00000001136, EPlTAEG00000001155, EPlTAEG00000001159, EPlTAEG00000001163, EPlTAEG00000001179, EPlTAEG00000001185, EPlTAEG00000001193, EPlTAEG00000001195, EPlTAEG00000001200, EPlTAEG00000001204, EPlTAEG00000001209, EPlTAEG00000001216, EPlTAEG00000001218, EPlTAEG00000001220, EPlTAEG00000001222, EPlTAEG00000001223, EPlTAEG00000001226, EPlTAEG00000001233, EPlTAEG00000001240, EPlTAEG00000001241, EPlTAEG00000001249, EPlTAEG00000001255, EPlTAEG00000001263, EPlTAEG00000001266, EPlTAEG00000001271,
EPlTAEG00000001272, EPlTAEG00000001276, EPlTAEG00000001282, EPlTAEG00000001290, EPlTAEG00000001292, EPlTAEG00000001300, EPlTAEG00000001301, EPlTAEG00000001313, EPlTAEG00000001314, EPlTAEG00000001315, EPlTAEG00000001322, EPlTAEG00000001327, EPlTAEG00000001352, EPlTAEG00000001355, EPlTAEG00000001359, EPlTAEG00000001367, EPlTAEG00000001385, EPlTAEG00000001392, EPlTAEG00000001405, EPlTAEG00000001417, EPlTAEG00000001420, EPlTAEG00000001428, EPlTAEG00000001429, EPlTAEG00000001430, EPlTAEG00000001438,
EPlTAEG00000001444, EPlTAEG00000001446, EPlTAEG00000001448, EPlTAEG00000001457, EPlTAEG00000001464, EPlTAEG00000001470, EPlTAEG00000001482, EPlTAEG00000001485, EPlTAEG00000001488, EPlTAEG00000001492, EPlTAEG00000001497, EPlTAEG00000001501, EPlTAEG00000001502, EPlTAEG00000001505, EPlTAEG00000001509, EPlTAEG00000001510, EPlTAEG00000001517, EPlTAEG00000001520, EPlTAEG00000001528, EPlTAEG00000001538, EPlTAEG00000001540, EPlTAEG00000001545, EPlTAEG00000001551, EPlTAEG00000001563, EPlTAEG00000001564,
EPlTAEG00000001570, EPlTAEG00000001571, EPlTAEG00000001577, EPlTAEG00000001580, EPlTAEG00000001589, EPlTAEG00000001591, EPlTAEG00000001592, EPlTAEG00000001595, EPlTAEG00000001606, EPlTAEG00000001611, EPlTAEG00000001617, EPlTAEG00000001618, EPlTAEG00000001621, EPlTAEG00000001623, EPlTAEG00000001636, EPlTAEG00000001637, EPlTAEG00000001638, EPlTAEG00000001642, EPlTAEG00000001649, EPlTAEG00000001653, EPlTAEG00000001660, EPlTAEG00000001664, EPlTAEG00000001668, EPlTAEG00000001669, EPlTAEG00000001676,
EPlTAEG00000001685, EPlTAEG00000001686, EPlTAEG00000001687, EPlTAEG00000001695, EPlTAEG00000001702, EPlTAEG00000001706, EPlTAEG00000001711, EPlTAEG00000001719, EPlTAEG00000001723, EPlTAEG00000001724, EPlTAEG00000001726, EPlTAEG00000001731, EPlTAEG00000001740, EPlTAEG00000001741, EPlTAEG00000001751, EPlTAEG00000001758, EPlTAEG00000001770, EPlTAEG00000001774, EPlTAEG00000001775, EPlTAEG00000001777, EPlTAEG00000001780, EPlTAEG00000001781, EPlTAEG00000001796, EPlTAEG00000001798, EPlTAEG00000001799,
EPlTAEG00000001800, EPlTAEG00000001801, EPlTAEG00000001805, EPlTAEG00000001806, EPlTAEG00000001809, EPlTAEG00000001813, EPlTAEG00000001816, EPlTAEG00000001831, EPlTAEG00000001832, EPlTAEG00000001836, EPlTAEG00000001837, EPlTAEG00000001840, EPlTAEG00000001844, EPlTAEG00000001847, EPlTAEG00000001850, EPlTAEG00000001851, EPlTAEG00000001854, EPlTAEG00000001857, EPlTAEG00000001861, EPlTAEG00000001864, EPlTAEG00000001867, EPlTAEG00000001871, EPlTAEG00000001888, EPlTAEG00000001890, EPlTAEG00000001895,
EPlTAEG00000001898, EPlTAEG00000001900, EPlTAEG00000001902, EPlTAEG00000001924, EPlTAEG00000001935, EPlTAEG00000001949, EPlTAEG00000001956, EPlTAEG00000001966, EPlTAEG00000001972, EPlTAEG00000001973, EPlTAEG00000001976, EPlTAEG00000001981, EPlTAEG00000001982, EPlTAEG00000001983, EPlTAEG00000001985, EPlTAEG00000001989, EPlTAEG00000001993, EPlTAEG00000002000, EPlTAEG00000002002, EPlTAEG00000002003, EPlTAEG00000002009, EPlTAEG00000002012, EPlTAEG00000002014, EPlTAEG00000002015, EPlTAEG00000002017,
EPlTAEG00000002028, EPlTAEG00000002033, EPlTAEG00000002035, EPlTAEG00000002044, EPlTAEG00000002049, EPlTAEG00000002055, EPlTAEG00000002059, EPlTAEG00000002062, EPlTAEG00000002101, EPlTAEG00000002106, EPlTAEG00000002109, EPlTAEG00000002115, EPlTAEG00000002117, EPlTAEG00000002122, EPlTAEG00000002129, EPlTAEG00000002131, EPlTAEG00000002135, EPlTAEG00000002137, EPlTAEG00000002139, EPlTAEG00000002140, EPlTAEG00000002141, EPlTAEG00000002142, EPlTAEG00000002145, EPlTAEG00000002159, EPlTAEG00000002165,
EPlTAEG00000002173, EPlTAEG00000002176, EPlTAEG00000002177, EPlTAEG00000002179, EPlTAEG00000002195, EPlTAEG00000002197, EPlTAEG00000002201, EPlTAEG00000002202, EPlTAEG00000002204, EPlTAEG00000002206, EPlTAEG00000002210, EPlTAEG00000002222, EPlTAEG00000002225, EPlTAEG00000002226, EPlTAEG00000002230, EPlTAEG00000002235, EPlTAEG00000002242, EPlTAEG00000002245, EPlTAEG00000002249, EPlTAEG00000002251, EPlTAEG00000002257, EPlTAEG00000002259, EPlTAEG00000002274, EPlTAEG00000002279, EPlTAEG00000002280,
EPlTAEG00000002288, EPlTAEG00000002295, EPlTAEG00000002299, EPlTAEG00000002309, EPlTAEG00000002315, EPlTAEG00000002324, EPlTAEG00000002329, EPlTAEG00000002334, EPlTAEG00000002337, EPlTAEG00000002347, EPlTAEG00000002349, EPlTAEG00000002354, EPlTAEG00000002356, EPlTAEG00000002362, EPlTAEG00000002364, EPlTAEG00000002367, EPlTAEG00000002378, EPlTAEG00000002379, EPlTAEG00000002384, EPlTAEG00000002388, EPlTAEG00000002392, EPlTAEG00000002405, EPlTAEG00000002409, EPlTAEG00000002422, EPlTAEG00000002423,
EPlTAEG00000002444, EPlTAEG00000002451, EPlTAEG00000002453, EPlTAEG00000002456, EPlTAEG00000002470, EPlTAEG00000002471, EPlTAEG00000002474, EPlTAEG00000002477, EPlTAEG00000002483, EPlTAEG00000002487, EPlTAEG00000002495, EPlTAEG00000002506, EPlTAEG00000002513, EPlTAEG00000002515, EPlTAEG00000002518, EPlTAEG00000002529, EPlTAEG00000002530, EPlTAEG00000002536, EPlTAEG00000002537, EPlTAEG00000002539, EPlTAEG00000002540, EPlTAEG00000002546, EPlTAEG00000002554, EPlTAEG00000002562, EPlTAEG00000002567,
EPlTAEG00000002586, EPlTAEG00000002588, EPlTAEG00000002589, EPlTAEG00000002590, EPlTAEG00000002591, EPlTAEG00000002592, EPlTAEG00000002601, EPlTAEG00000002602, EPlTAEG00000002605, EPlTAEG00000002613, EPlTAEG00000002621, EPlTAEG00000002629, EPlTAEG00000002635, EPlTAEG00000002636, EPlTAEG00000002647, EPlTAEG00000002650, EPlTAEG00000002654, EPlTAEG00000002656, EPlTAEG00000002680, EPlTAEG00000002684, EPlTAEG00000002689, EPlTAEG00000002693, EPlTAEG00000002694, EPlTAEG00000002702, EPlTAEG00000002707,
EPlTAEG00000002708, EPlTAEG00000002710, EPlTAEG00000002723, EPlTAEG00000002731, EPlTAEG00000002732, EPlTAEG00000002750, EPlTAEG00000002756, EPlTAEG00000002769, EPlTAEG00000002770, EPlTAEG00000002772, EPlTAEG00000002777, EPlTAEG00000002790, EPlTAEG00000002811, EPlTAEG00000002816, EPlTAEG00000002818, EPlTAEG00000002838, EPlTAEG00000002845, EPlTAEG00000002855, EPlTAEG00000002869, EPlTAEG00000002873, EPlTAEG00000002874, EPlTAEG00000002878, EPlTAEG00000002895, EPlTAEG00000002896, EPlTAEG00000002902,
EPlTAEG00000002903, EPlTAEG00000002906, EPlTAEG00000002907, EPlTAEG00000002908, EPlTAEG00000002911, EPlTAEG00000002915, EPlTAEG00000002931, EPlTAEG00000002935, EPlTAEG00000002948, EPlTAEG00000002950, EPlTAEG00000002951, EPlTAEG00000002957, EPlTAEG00000002960, EPlTAEG00000002963, EPlTAEG00000002968, EPlTAEG00000002980, EPlTAEG00000002983, EPlTAEG00000002986, EPlTAEG00000002988, EPlTAEG00000002992, EPlTAEG00000002996, EPlTAEG00000003000, EPlTAEG00000003001, EPlTAEG00000003004, EPlTAEG00000003008,
EPlTAEG00000003010, EPlTAEG00000003019, EPlTAEG00000003025, EPlTAEG00000003026, EPlTAEG00000003028, EPlTAEG00000003030, EPlTAEG00000003033, EPlTAEG00000003035, EPlTAEG00000003045, EPlTAEG00000003048, EPlTAEG00000003058, EPlTAEG00000003062, EPlTAEG00000003084, EPlTAEG00000003093, EPlTAEG00000003095, EPlTAEG00000003104, EPlTAEG00000003105, EPlTAEG00000003106, EPlTAEG00000003108, EPlTAEG00000003118, EPlTAEG00000003121, EPlTAEG00000003123, EPlTAEG00000003133, EPlTAEG00000003135, EPlTAEG00000003136,
EPlTAEG00000003137, EPlTAEG00000003141, EPlTAEG00000003146, EPlTAEG00000003149, EPlTAEG00000003152, EPlTAEG00000003153, EPlTAEG00000003156, EPlTAEG00000003160, EPlTAEG00000003161, EPlTAEG00000003164, EPlTAEG00000003166, EPlTAEG00000003173, EPlTAEG00000003174, EPlTAEG00000003182, EPlTAEG00000003184, EPlTAEG00000003185, EPlTAEG00000003190, EPlTAEG00000003191, EPlTAEG00000003192, EPlTAEG00000003195, EPlTAEG00000003198, EPlTAEG00000003199, EPlTAEG00000003201, EPlTAEG00000003212, EPlTAEG00000003218,
EPlTAEG00000003220, EPlTAEG00000003221, EPlTAEG00000003240, EPlTAEG00000003249, EPlTAEG00000003250, EPlTAEG00000003255, EPlTAEG00000003261, EPlTAEG00000003270, EPlTAEG00000003278, EPlTAEG00000003279, EPlTAEG00000003280, EPlTAEG00000003294, EPlTAEG00000003295, EPlTAEG00000003306, EPlTAEG00000003313, EPlTAEG00000003320, EPlTAEG00000003325, EPlTAEG00000003333, EPlTAEG00000003338, EPlTAEG00000003339, EPlTAEG00000003345, EPlTAEG00000003349, EPlTAEG00000003353, EPlTAEG00000003358, EPlTAEG00000003362,
EPlTAEG00000003365, EPlTAEG00000003371, EPlTAEG00000003388, EPlTAEG00000003390, EPlTAEG00000003398, EPlTAEG00000003400, EPlTAEG00000003403, EPlTAEG00000003408, EPlTAEG00000003418, EPlTAEG00000003424, EPlTAEG00000003427, EPlTAEG00000003430, EPlTAEG00000003437, EPlTAEG00000003440, EPlTAEG00000003442, EPlTAEG00000003446, EPlTAEG00000003456, EPlTAEG00000003458, EPlTAEG00000003473, EPlTAEG00000003481, EPlTAEG00000003491, EPlTAEG00000003492, EPlTAEG00000003497, EPlTAEG00000003499, EPlTAEG00000003509,
EPlTAEG00000003510, EPlTAEG00000003513, EPlTAEG00000003515, EPlTAEG00000003530, EPlTAEG00000003532, EPlTAEG00000003534, EPlTAEG00000003539, EPlTAEG00000003554, EPlTAEG00000003562, EPlTAEG00000003565, EPlTAEG00000003574, EPlTAEG00000003576, EPlTAEG00000003589, EPlTAEG00000003590, EPlTAEG00000003598, EPlTAEG00000003599, EPlTAEG00000003601, EPlTAEG00000003602, EPlTAEG00000003609, EPlTAEG00000003618, EPlTAEG00000003624, EPlTAEG00000003627, EPlTAEG00000003630, EPlTAEG00000003631, EPlTAEG00000003642,
EPlTAEG00000003664, EPlTAEG00000003670, EPlTAEG00000003674, EPlTAEG00000003676, EPlTAEG00000003686, EPlTAEG00000003687, EPlTAEG00000003690, EPlTAEG00000003691, EPlTAEG00000003695, EPlTAEG00000003699, EPlTAEG00000003700, EPlTAEG00000003720, EPlTAEG00000003722, EPlTAEG00000003723, EPlTAEG00000003740, EPlTAEG00000003755, EPlTAEG00000003760, EPlTAEG00000003771, EPlTAEG00000003780, EPlTAEG00000003781, EPlTAEG00000003783, EPlTAEG00000003786, EPlTAEG00000003790, EPlTAEG00000003791, EPlTAEG00000003792,
EPlTAEG00000003794, EPlTAEG00000003795, EPlTAEG00000003796, EPlTAEG00000003798, EPlTAEG00000003800, EPlTAEG00000003813, EPlTAEG00000003820, EPlTAEG00000003825, EPlTAEG00000003838, EPlTAEG00000003845, EPlTAEG00000003867, EPlTAEG00000003872, EPlTAEG00000003875, EPlTAEG00000003886, EPlTAEG00000003889, EPlTAEG00000003894, EPlTAEG00000003899, EPlTAEG00000003908, EPlTAEG00000003915, EPlTAEG00000003917, EPlTAEG00000003918, EPlTAEG00000003920, EPlTAEG00000003924, EPlTAEG00000003925, EPlTAEG00000003928,
EPlTAEG00000003934, EPlTAEG00000003938, EPlTAEG00000003944, EPlTAEG00000003946, EPlTAEG00000003950, EPlTAEG00000003951, EPlTAEG00000003953, EPlTAEG00000003961, EPlTAEG00000003973, EPlTAEG00000003985, EPlTAEG00000003986, EPlTAEG00000003988, EPlTAEG00000003992, EPlTAEG00000003994, EPlTAEG00000004010, EPlTAEG00000004011, EPlTAEG00000004012, EPlTAEG00000004017, EPlTAEG00000004019, EPlTAEG00000004023, EPlTAEG00000004026, EPlTAEG00000004028, EPlTAEG00000004031, EPlTAEG00000004032, EPlTAEG00000004033,
EPlTAEG00000004037, EPlTAEG00000004043, EPlTAEG00000004050, EPlTAEG00000004071, EPlTAEG00000004108, EPlTAEG00000004110, EPlTAEG00000004112, EPlTAEG00000004114, EPlTAEG00000004117, EPlTAEG00000004119, EPlTAEG00000004121, EPlTAEG00000004127, EPlTAEG00000004132, EPlTAEG00000004134, EPlTAEG00000004139, EPlTAEG00000004144, EPlTAEG00000004151, EPlTAEG00000004180, EPlTAEG00000004181, EPlTAEG00000004194, EPlTAEG00000004195, EPlTAEG00000004196, EPlTAEG00000004200, EPlTAEG00000004202, EPlTAEG00000004213,
EPlTAEG00000004229, EPlTAEG00000004235, EPlTAEG00000004237, EPlTAEG00000004238, EPlTAEG00000004239, EPlTAEG00000004245, EPlTAEG00000004250, EPlTAEG00000004257, EPlTAEG00000004287, EPlTAEG00000004293, EPlTAEG00000004301, EPlTAEG00000004305, EPlTAEG00000004306, EPlTAEG00000004313, EPlTAEG00000004323, EPlTAEG00000004325, EPlTAEG00000004332, EPlTAEG00000004341, EPlTAEG00000004348, EPlTAEG00000004366, EPlTAEG00000004370, EPlTAEG00000004388, EPlTAEG00000004390, EPlTAEG00000004401, EPlTAEG00000004403,
EPlTAEG00000004410, EPlTAEG00000004420, EPlTAEG00000004425, EPlTAEG00000004426, EPlTAEG00000004428, EPlTAEG00000004430, EPlTAEG00000004434, EPlTAEG00000004435, EPlTAEG00000004445, EPlTAEG00000004455, EPlTAEG00000004457, EPlTAEG00000004458, EPlTAEG00000004463, EPlTAEG00000004469, EPlTAEG00000004474, EPlTAEG00000004479, EPlTAEG00000004489, EPlTAEG00000004495, EPlTAEG00000004506, EPlTAEG00000004519, EPlTAEG00000004520, EPlTAEG00000004521, EPlTAEG00000004529, EPlTAEG00000004530, EPlTAEG00000004536,
EPlTAEG00000004546, EPlTAEG00000004549, EPlTAEG00000004550, EPlTAEG00000004552, EPlTAEG00000004568, EPlTAEG00000004584, EPlTAEG00000004590, EPlTAEG00000004591, EPlTAEG00000004592, EPlTAEG00000004595, EPlTAEG00000004596, EPlTAEG00000004602, EPlTAEG00000004605, EPlTAEG00000004618, EPlTAEG00000004623, EPlTAEG00000004627, EPlTAEG00000004628, EPlTAEG00000004629, EPlTAEG00000004643, EPlTAEG00000004655, EPlTAEG00000004660, EPlTAEG00000004680, EPlTAEG00000004693, EPlTAEG00000004695, EPlTAEG00000004696,
EPlTAEG00000004699, EPlTAEG00000004701, EPlTAEG00000004707, EPlTAEG00000004708, EPlTAEG00000004712, EPlTAEG00000004713, EPlTAEG00000004720, EPlTAEG00000004725, EPlTAEG00000004732, EPlTAEG00000004745, EPlTAEG00000004747, EPlTAEG00000004751, EPlTAEG00000004758, EPlTAEG00000004762, EPlTAEG00000004767, EPlTAEG00000004768, EPlTAEG00000004769, EPlTAEG00000004778, EPlTAEG00000004780, EPlTAEG00000004781, EPlTAEG00000004785, EPlTAEG00000004790, EPlTAEG00000004792, EPlTAEG00000004799, EPlTAEG00000004803,
EPlTAEG00000004804, EPlTAEG00000004807, EPlTAEG00000004810, EPlTAEG00000004811, EPlTAEG00000004820, EPlTAEG00000004835, EPlTAEG00000004839, EPlTAEG00000004848, EPlTAEG00000004850, EPlTAEG00000004851, EPlTAEG00000004852, EPlTAEG00000004872, EPlTAEG00000004879, EPlTAEG00000004889, EPlTAEG00000004902, EPlTAEG00000004911, EPlTAEG00000004923, EPlTAEG00000004929, EPlTAEG00000004936, EPlTAEG00000004937, EPlTAEG00000004938, EPlTAEG00000004947, EPlTAEG00000004951, EPlTAEG00000004961, EPlTAEG00000004962,
EPlTAEG00000004966, EPlTAEG00000004968, EPlTAEG00000004981, EPlTAEG00000004987, EPlTAEG00000004993, EPlTAEG00000005011, EPlTAEG00000005014, EPlTAEG00000005015, EPlTAEG00000005016, EPlTAEG00000005021, EPlTAEG00000005026, EPlTAEG00000005035, EPlTAEG00000005042, EPlTAEG00000005044, EPlTAEG00000005050, EPlTAEG00000005051, EPlTAEG00000005054, EPlTAEG00000005069, EPlTAEG00000005071, EPlTAEG00000005075, EPlTAEG00000005080, EPlTAEG00000005083, EPlTAEG00000005085, EPlTAEG00000005087, EPlTAEG00000005093,
EPlTAEG00000005094, EPlTAEG00000005095, EPlTAEG00000005097, EPlTAEG00000005104, EPlTAEG00000005106, EPlTAEG00000005110, EPlTAEG00000005123, EPlTAEG00000005127, EPlTAEG00000005128, EPlTAEG00000005129, EPlTAEG00000005133, EPlTAEG00000005144, EPlTAEG00000005152, EPlTAEG00000005159, EPlTAEG00000005161, EPlTAEG00000005162, EPlTAEG00000005174, EPlTAEG00000005175, EPlTAEG00000005177, EPlTAEG00000005179, EPlTAEG00000005181, EPlTAEG00000005183, EPlTAEG00000005185, EPlTAEG00000005190, EPlTAEG00000005201,
EPlTAEG00000005207, EPlTAEG00000005214, EPlTAEG00000005215, EPlTAEG00000005229, EPlTAEG00000005231, EPlTAEG00000005237, EPlTAEG00000005238, EPlTAEG00000005240, EPlTAEG00000005241, EPlTAEG00000005250, EPlTAEG00000005252, EPlTAEG00000005253, EPlTAEG00000005260, EPlTAEG00000005267, EPlTAEG00000005273, EPlTAEG00000005275, EPlTAEG00000005282, EPlTAEG00000005284, EPlTAEG00000005287, EPlTAEG00000005289, EPlTAEG00000005293, EPlTAEG00000005300, EPlTAEG00000005304, EPlTAEG00000005310, EPlTAEG00000005311,
EPlTAEG00000005317, EPlTAEG00000005319, EPlTAEG00000005322, EPlTAEG00000005329, EPlTAEG00000005340, EPlTAEG00000005344, EPlTAEG00000005346, EPlTAEG00000005347, EPlTAEG00000005349, EPlTAEG00000005350, EPlTAEG00000005353, EPlTAEG00000005357, EPlTAEG00000005358, EPlTAEG00000005360, EPlTAEG00000005370, EPlTAEG00000005373, EPlTAEG00000005382, EPlTAEG00000005386, EPlTAEG00000005388, EPlTAEG00000005391, EPlTAEG00000005397, EPlTAEG00000005399, EPlTAEG00000005402, EPlTAEG00000005423, EPlTAEG00000005427,
EPlTAEG00000005430, EPlTAEG00000005434, EPlTAEG00000005435, EPlTAEG00000005439, EPlTAEG00000005441, EPlTAEG00000005443, EPlTAEG00000005445, EPlTAEG00000005449, EPlTAEG00000005451, EPlTAEG00000005464, EPlTAEG00000005466, EPlTAEG00000005475, EPlTAEG00000005481, EPlTAEG00000005495, EPlTAEG00000005496, EPlTAEG00000005500, EPlTAEG00000005511, EPlTAEG00000005517, EPlTAEG00000005522, EPlTAEG00000005523, EPlTAEG00000005525, EPlTAEG00000005527, EPlTAEG00000005529, EPlTAEG00000005533, EPlTAEG00000005535,
EPlTAEG00000005537, EPlTAEG00000005540, EPlTAEG00000005544, EPlTAEG00000005555, EPlTAEG00000005556, EPlTAEG00000005557, EPlTAEG00000005560, EPlTAEG00000005566, EPlTAEG00000005573, EPlTAEG00000005574, EPlTAEG00000005575, EPlTAEG00000005583, EPlTAEG00000005588, EPlTAEG00000005602, EPlTAEG00000005609, EPlTAEG00000005614, EPlTAEG00000005642, EPlTAEG00000005644, EPlTAEG00000005649, EPlTAEG00000005658, EPlTAEG00000005662, EPlTAEG00000005666, EPlTAEG00000005673, EPlTAEG00000005675, EPlTAEG00000005679,
EPlTAEG00000005684, EPlTAEG00000005690, EPlTAEG00000005702, EPlTAEG00000005715, EPlTAEG00000005717, EPlTAEG00000005719, EPlTAEG00000005727, EPlTAEG00000005733, EPlTAEG00000005741, EPlTAEG00000005743, EPlTAEG00000005747, EPlTAEG00000005754, EPlTAEG00000005760, EPlTAEG00000005762, EPlTAEG00000005763, EPlTAEG00000005765, EPlTAEG00000005766, EPlTAEG00000005767, EPlTAEG00000005770, EPlTAEG00000005772, EPlTAEG00000005782, EPlTAEG00000005788, EPlTAEG00000005792, EPlTAEG00000005810, EPlTAEG00000005814,
EPlTAEG00000005823, EPlTAEG00000005833, EPlTAEG00000005837, EPlTAEG00000005844, EPlTAEG00000005852, EPlTAEG00000005853, EPlTAEG00000005857, EPlTAEG00000005861, EPlTAEG00000005864, EPlTAEG00000005868, EPlTAEG00000005873, EPlTAEG00000005876, EPlTAEG00000005882, EPlTAEG00000005884, EPlTAEG00000005887, EPlTAEG00000005890, EPlTAEG00000005901, EPlTAEG00000005903, EPlTAEG00000005904, EPlTAEG00000005908, EPlTAEG00000005913, EPlTAEG00000005914, EPlTAEG00000005921, EPlTAEG00000005928, EPlTAEG00000005934,
EPlTAEG00000005937, EPlTAEG00000005945, EPlTAEG00000005963, EPlTAEG00000005965, EPlTAEG00000005966, EPlTAEG00000005978, EPlTAEG00000005980, EPlTAEG00000005981, EPlTAEG00000005982, EPlTAEG00000005984, EPlTAEG00000005988, EPlTAEG00000005990, EPlTAEG00000005992, EPlTAEG00000006004, EPlTAEG00000006007, EPlTAEG00000006013, EPlTAEG00000006025, EPlTAEG00000006031, EPlTAEG00000006032, EPlTAEG00000006037, EPlTAEG00000006044, EPlTAEG00000006062, EPlTAEG00000006075, EPlTAEG00000006089, EPlTAEG00000006092,
EPlTAEG00000006099, EPlTAEG00000006111, EPlTAEG00000006121, EPlTAEG00000006125, EPlTAEG00000006137, EPlTAEG00000006148, EPlTAEG00000006156, EPlTAEG00000006158, EPlTAEG00000006164, EPlTAEG00000006170, EPlTAEG00000006172, EPlTAEG00000006178, EPlTAEG00000006187, EPlTAEG00000006188, EPlTAEG00000006202, EPlTAEG00000006209, EPlTAEG00000006214, EPlTAEG00000006216, EPlTAEG00000006222, EPlTAEG00000006224, EPlTAEG00000006228, EPlTAEG00000006230, EPlTAEG00000006233, EPlTAEG00000006237, EPlTAEG00000006240,
EPlTAEG00000006246, EPlTAEG00000006248, EPlTAEG00000006249, EPlTAEG00000006256, EPlTAEG00000006259, EPlTAEG00000006260, EPlTAEG00000006261, EPlTAEG00000006264, EPlTAEG00000006265, EPlTAEG00000006272, EPlTAEG00000006277, EPlTAEG00000006280, EPlTAEG00000006281, EPlTAEG00000006288, EPlTAEG00000006290, EPlTAEG00000006293, EPlTAEG00000006295, EPlTAEG00000006304, EPlTAEG00000006305, EPlTAEG00000006317, EPlTAEG00000006322, EPlTAEG00000006324, EPlTAEG00000006327, EPlTAEG00000006334, EPlTAEG00000006336,
EPlTAEG00000006344, EPlTAEG00000006347, EPlTAEG00000006349, EPlTAEG00000006363, EPlTAEG00000006364, EPlTAEG00000006366, EPlTAEG00000006367, EPlTAEG00000006379, EPlTAEG00000006380, EPlTAEG00000006385, EPlTAEG00000006387, EPlTAEG00000006389, EPlTAEG00000006392, EPlTAEG00000006396, EPlTAEG00000006399, EPlTAEG00000006409, EPlTAEG00000006419, EPlTAEG00000006421, EPlTAEG00000006422, EPlTAEG00000006423, EPlTAEG00000006430, EPlTAEG00000006434, EPlTAEG00000006445, EPlTAEG00000006461, EPlTAEG00000006474,
EPlTAEG00000006477, EPlTAEG00000006478, EPlTAEG00000006483, EPlTAEG00000006484, EPlTAEG00000006485, EPlTAEG00000006486, EPlTAEG00000006487, EPlTAEG00000006489, EPlTAEG00000006493, EPlTAEG00000006498, EPlTAEG00000006499, EPlTAEG00000006502, EPlTAEG00000006505, EPlTAEG00000006509, EPlTAEG00000006516, EPlTAEG00000006522, EPlTAEG00000006524, EPlTAEG00000006529, EPlTAEG00000006534, EPlTAEG00000006535, EPlTAEG00000006541, EPlTAEG00000006544, EPlTAEG00000006551, EPlTAEG00000006559, EPlTAEG00000006567
